Wnt signaling pathway - Rhinichthys klamathensis goyatoka (western speckled dace)
KEGG pathway rkg04310
Organism: Rhinichthys klamathensis goyatoka (western speckled dace) (Eukaryotes > Animals > Fishes > Cypriniformes)
Genes are placed on KEGG's reference pathway by orthology. The organism may not use every step.
Class: Environmental Information Processing > Signal transduction

Wnt proteins are secreted morphogens that are required for basic developmental processes, such as cell-fate specification, progenitor-cell proliferation and the control of asymmetric cell division, in many different species and organs. There are at least three different Wnt pathways: the canonical pathway, the planar cell polarity (PCP) pathway and the Wnt/Ca2+ pathway. In the canonical Wnt pathway, the major effect of Wnt ligand binding to its receptor is the stabilization of cytoplasmic beta-catenin through inhibition of the bea-catenin degradation complex. Beta-catenin is then free to enter the nucleus and activate Wnt-regulated genes through its interaction with TCF (T-cell factor) family transcription factors and concomitant recruitment of coactivators. Planar cell polarity (PCP) signaling leads to the activation of the small GTPases RHOA (RAS homologue gene-family member A) and RAC1, which activate the stress kinase JNK (Jun N-terminal kinase) and ROCK (RHO-associated coiled-coil-containing protein kinase 1) and leads to remodelling of the cytoskeleton and changes in cell adhesion and motility. WNT-Ca2+ signalling is mediated through G proteins and phospholipases and leads to transient increases in cytoplasmic free calcium that subsequently activate the kinase PKC (protein kinase C) and CAMKII (calcium calmodulin mediated kinase II) and the phosphatase calcineurin.

Interactions and regulation (reference wiring, genes placed by orthology)
* rspo1/rspo2/rspo3 is linked to lgr4/lgr6 (relation type not given).
* rspo1/rspo2/rspo3 inhibits znrf3.
* znrf3 inhibits fzd2 group (fzd2, fzd3b, fzd3a, fzd4, fzd5, fzd8a, fzd8b, fzd6, fzd7a, fzd1, fzd7b, fzd9b, fzd9a, fzd10).
* fzd2 group acts indirectly on dvl1a group (dvl1a, dvl1b, dvl2, dvl3a, 130069957 [DVL], 130071252 [DVL]).
* dvl1a group inhibits gsk3ba/gsk3bb.
* dvl1a group binds csnk2a2b group (csnk2a2b, csnk2a4, csnk2a1, csnk2a2a, csnk2b, zgc:86598, 130069074 [CSNK2A]).
* gsk3ba/gsk3bb binds gbp.
* gsk3ba/gsk3bb inhibits ctnnb1 by phosphorylation.
* gbp binds dvl1a group.
* ctnnb1 activates tcf7 group (tcf7, tcf7l1a, tcf7l1b, tcf7l2, lef1).
* tcf7 group induces expression of myca/mycb, june/jun, ccnd1 group (ccnd1, ccnd2b, ccnd2a, ccnd3) and pparda/ppardb.
* porcn/porcnl activates wnt2 group (wnt2, wnt2bb, wnt2ba, wnt3, wnt3a, wnt4b, wnt5a, wnt5b, wnt6b, wnt6a, wnt7ba, wnt7bb, wnt7aa, wnt7ab, wnt9b, wnt9a, wnt10b, wnt10a, wnt11f2, wnt11, wnt16, wnt1).
* wnt2 group activates fzd2 group and lrp6/lrp5.
* lrp6/lrp5 binds fzd2 group.
* dand5 inhibits wnt2 group.
* notum1b/notum1a/notum2 inhibits wnt2 group.
* serpinf1 inhibits lrp6/lrp5.
* sfrp1b group (sfrp1b, sfrp2l, sfrp2, frzb, sfrp5) inhibits wnt2 group and fzd2 group.
* cxxc4/130071735 [IDAX] inhibits dvl1a group.
* prkacaa group (prkacaa, prkacba, prkacbb, prkacab) binds psen1.
* prkacaa group inhibits gsk3ba/gsk3bb.
* prkacaa group phosphorylates ctnnb1.
* psen1 activates ctnnb1.
* csnk1a1 binds axin1/axin2 and ctnnb1.
* axin1/axin2 binds csnk1e, dvl1a group, gsk3ba/gsk3bb, apc/apc2 and ctnnb1.
* apc/apc2 binds ctnnb1 and dvl1a group.
* lzts2b/lzts2a inhibits ctnnb1.
* map3k7 phosphorylates nlk1/nlk2.
* nlk1/nlk2 inhibits tcf7 group by phosphorylation.
* 130076150 [CHD8] inhibits ctnnb1.
* ruvbl1 binds tcf7 group and ctnnb1.
* smad10b group (smad10b, smad4a, smad10a, smad4b) activates tcf7 group.
* ep300b group (ep300b, ep300a, crebbpb, crebbpa) binds tcf7 group.
* wif1 inhibits wnt2 group.
* dkk1b group (dkk1b, dkk2, dkk1a, 130081989 [DKK1_2_4]) inhibits lrp6/lrp5.
* sost inhibits lrp6/lrp5.
* bambia/bambib activates lrp6/lrp5 and fzd2 group by binding.
* bambia/bambib activates dvl1a group.
* apcdd1l/130076871 [APCDD1] inhibits wnt2 group and lrp6/lrp5.
* nkd1/nkd2b activates dvl1a group.
* nkd1/nkd2b inhibits dvl1a group.
* dvl1a group acts indirectly on rac1a group (rac1a, rac2, rac3a, rac3b, 130084982 [RAC1], 130084983 [RAC1], 130084984 [RAC1], 130105874 [RAC1]).
* dvl1a group binds vangl1/vangl2 and prickle2a group (prickle2a, prickle2b, prickle1b, prickle3, prickle1a).
* prickle2a group binds vangl1/vangl2.
* rac1a group activates mapk8b/mapk10/mapk9.
* senp2 inhibits dvl1a group.
* tp53/130076855 [TP53] acts indirectly on siah1.
* siah1 binds cacybp and ctnnb1.
* cacybp binds skp1.
* skp1 binds tbl1xr1a/tbl1xr1b/tbl1x.
* tbl1xr1a/tbl1xr1b/tbl1x binds apc/apc2.
* tbl1xr1a/tbl1xr1b/tbl1x ubiquitinates ctnnb1.
* apc/apc2 binds skp1.
* fbxw11b/130078454 [FBXW1_11] ubiquitinates ctnnb1.
* fbxw11b/130078454 [FBXW1_11] binds skp1.
* skp1 binds cul1a/cul1b.
* cul1a/cul1b binds rbx1.
* ctnnbip1 inhibits ctnnb1.
* mcc inhibits ccar2.
* ccar2 inhibits sirt1.
* sirt1 inhibits ctnnb1.
* sox17 inhibits tcf7 group.
* ctbp2a group (ctbp2a, 130079621 [CTBP], 130084758 [CTBP], 130084783 [CTBP]) inhibits tcf7 group.
* tle3b group (tle3b, tle3a, tle2b, tle2a) inhibits tcf7 group.
* ctnnd2a/ctnnd2b inhibits tcf7 group.
* rhoaa group (rhoaa, rhoab, rhocb, rhoca, rhoac, 130072741 [RHOA]) acts indirectly on mapk8b/mapk10/mapk9.
* rhoaa group dissociates from daam2/daam1b/daam1a.
* rhoaa group activates rock2a/rock2b.
* daam2/daam1b/daam1a binds dvl1a group.
* wnt11f2/wnt11 activates fzd2 group.
* fzd2 group binds gpc4, ror1/ror2 and ryk.
* invs binds dvl1a group.
* wnt5a/wnt5b activates fzd2 group.
* fzd2 group acts indirectly on plcb4a group (plcb4a, plcb3, plcb2, 130075785 [PLCB]).
* plcb4a group is linked to camk2g1 group (camk2g1, camk2d2, camk2g2, camk2b2, camk2b1, camk2d1), ppp3ccb group (ppp3ccb, ppp3cb, ppp3cca, ppp3ca, ppp3r1b, 130076858 [PPP3C], 130092317 [PPP3R]) and prkcab group (prkcab, prkcbb, prkcba, prkcg) via Calcium cation.
* ppp3ccb group dephosphorylates nfatc1 group (nfatc1, nfatc2a, nfatc3b, nfatc3a, nfatc4, 130104142 [NFATC2]).

Genes
* porcn (130086196): O-palmitoleoyl transferase [K00181; EC 2.3.1.250]
* porcnl (130094689): O-palmitoleoyl transferase [K00181; EC 2.3.1.250]
* wnt2 (130088090): wingless-type MMTV integration site family, member 2 [K00182]
* wnt2bb (130094533): wingless-type MMTV integration site family, member 2 [K00182]
* wnt2ba (130104168): wingless-type MMTV integration site family, member 2 [K00182]
* wnt3 (130088645): wingless-type MMTV integration site family, member 3 [K00312]
* wnt3a (130099352): wingless-type MMTV integration site family, member 3 [K00312]
* wnt4b (130090846): wingless-type MMTV integration site family, member 4 [K00408]
* wnt5a (130075711): wingless-type MMTV integration site family, member 5 [K00444]
* wnt5b (130079709): wingless-type MMTV integration site family, member 5 [K00444]
* wnt6b (130076664): wingless-type MMTV integration site family, member 6 [K00445]
* wnt6a (130101358): wingless-type MMTV integration site family, member 6 [K00445]
* wnt7ba (130072298): wingless-type MMTV integration site family, member 7 [K00572]
* wnt7bb (130078144): wingless-type MMTV integration site family, member 7 [K00572]
* wnt7aa (130085580): wingless-type MMTV integration site family, member 7 [K00572]
* wnt7ab (130091254): wingless-type MMTV integration site family, member 7 [K00572]
* wnt9b (130076078): wingless-type MMTV integration site family, member 9 [K01064]
* wnt9a (130099054): wingless-type MMTV integration site family, member 9 [K01064]
* wnt10b (130073450): wingless-type MMTV integration site family, member 10 [K01357]
* wnt10a (130076673): wingless-type MMTV integration site family, member 10 [K01357]
* wnt11f2 (130072626): wingless-type MMTV integration site family, member 11 [K01384]
* wnt11 (130105516): wingless-type MMTV integration site family, member 11 [K01384]
* wnt16 (130089948): wingless-type MMTV integration site family, member 16 [K01558]
* dand5 (130087279): cerberus 1 [K01645]
* wif1 (130089895): WNT inhibitory factor 1 [K01691]
* apc (130094949): adenomatous polyposis coli protein isoform X1 [K02085]
* apc2 (130100912): adenomatous polyposis coli protein 2 [K02085]
* ctnnb1 (130077419): catenin beta 1 [K02105]
* axin1 (130071028): axin 1 [K02157]
* dkk1b (130080537): dickkopf 1/2/4 [K02165]
* 130081989: dickkopf 1/2/4 [K02165]
* dkk2 (130087308): dickkopf 1/2/4 [K02165]
* dkk1a (130106364): dickkopf 1/2/4 [K02165]
* sfrp1b (130082959): secreted frizzled-related protein 1 [K02166]
* sfrp2l (130085491): secreted frizzled-related protein 2 [K02176]
* sfrp2 (130099409): secreted frizzled-related protein 2 [K02176]
* sfrp5 (130106351): secreted frizzled-related protein 5 [K02222]
* fzd2 (130072814): frizzled 2 [K02235]
* fzd3b (130088992): frizzled 3 [K02329]
* fzd3a (130102942): frizzled 3 [K02329]
* 130069957: segment polarity protein dishevelled [K02353]
* 130071252: segment polarity protein dishevelled [K02353]
* dvl1a (130074400): segment polarity protein dishevelled [K02353]
* dvl1b (130078807): segment polarity protein dishevelled [K02353]
* dvl2 (130091450): segment polarity protein dishevelled [K02353]
* dvl3a (130096649): segment polarity protein dishevelled [K02353]
* fzd4 (130077658): frizzled-4 [K02354]
* fzd5 (130076812): frizzled 5/8 [K02375]
* fzd8a (130084463): frizzled 5/8 [K02375]
* fzd8b (130087247): frizzled 5/8 [K02375]
* fzd6 (130105971): frizzled 6 [K02376]
* fzd7a (130085755): frizzled 1/7 [K02432]
* fzd1 (130091531): frizzled 1/7 [K02432]
* fzd7b (130101259): frizzled 1/7 [K02432]
* tcf7 (130077508): transcription factor 7 [K02620]
* prkcab (130084493): protein kinase C alpha type isoform X1 [K02677; EC 2.7.11.13]
* fzd9b (130073771): frizzled-9b [K02842]
* fzd9a (130099698): frizzled-9 [K02842]
* fzd10 (130102047): frizzled-10 [K02842]
* lrp6 (130075323): low density lipoprotein receptor-related protein 5/6 [K03068]
* lrp5 (130078107): low density lipoprotein receptor-related protein 5/6 [K03068]
* gsk3ba (130076033): glycogen synthase kinase-3 beta isoform X1 [K03083; EC 2.7.11.26]
* gsk3bb (130087289): glycogen synthase kinase 3 beta, genome duplicate b [K03083; EC 2.7.11.26]
* skp1 (130077503): S-phase kinase-associated protein 1 [K03094]
* gbp (130089731): frequently rearranged in advanced T-cell lymphomas 2 [K03096]
* zgc:86598 (130069046): STKc_CK2_alpha domain-containing protein [K03097; EC 2.7.11.1]
* 130069074: uncharacterized protein LOC130069074 [K03097; EC 2.7.11.1]
* csnk2a2b (130085218): casein kinase II subunit alpha' isoform X1 [K03097; EC 2.7.11.1]
* csnk2a4 (130086235): casein kinase II subunit alpha [K03097; EC 2.7.11.1]
* csnk2a1 (130090821): casein kinase II subunit alpha [K03097; EC 2.7.11.1]
* csnk2a2a (130100315): casein kinase 2, alpha prime polypeptide a [K03097; EC 2.7.11.1]
* csnk2b (130087940): casein kinase II subunit beta [K03115]
* wnt1 (130073465): wingless-type MMTV integration site family, member 1 [K03209]
* nkd1 (130069751): naked cuticle [K03213]
* nkd2b (130091515): naked cuticle [K03213]
* 130071735: Dvl-binding protein IDAX [K03344]
* cxxc4 (130099458): Dvl-binding protein IDAX [K03344]
* senp2 (130101252): sentrin-specific protease 2 isoform X1 [K03345; EC 3.4.22.68]
* cul1a (130087200): cullin-1a [K03347]
* cul1b (130087641): cullin-1b [K03347]
* 130078454: F-box and WD repeat domain-containing 11-A isoform X1 [K03362]
* fbxw11b (130082939): F-box and WD repeat domain-containing 11-B isoform X1 [K03362]
* rbx1 (130075990): E3 ubiquitin-protein ligase RBX1 [K03868; EC 2.3.2.32]
* lgr4 (130083004): leucine-rich repeat-containing G protein-coupled receptor 4 [K04309]
* prkacaa (130069143): protein kinase, cAMP-dependent, catalytic, alpha, genome duplicate a isoform X1 [K04345; EC 2.7.11.11]
* prkacba (130078098): protein kinase, cAMP-dependent, catalytic, beta a [K04345; EC 2.7.11.11]
* prkacbb (130100399): protein kinase, cAMP-dependent, catalytic, beta b [K04345; EC 2.7.11.11]
* prkacab (130105831): cAMP-dependent protein kinase catalytic subunit alpha [K04345; EC 2.7.11.11]
* 130076858: protein phosphatase 3 catalytic subunit alpha isoform X1 [K04348; EC 3.1.3.16]
* ppp3ccb (130082962): protein phosphatase 3, catalytic subunit, gamma isozyme, b isoform X1 [K04348; EC 3.1.3.16]
* ppp3cb (130084755): LOW QUALITY PROTEIN: serine/threonine-protein phosphatase 2B catalytic subunit beta isoform [K04348; EC 3.1.3.16]
* ppp3cca (130089850): protein phosphatase 3, catalytic subunit, gamma isozyme, a isoform X1 [K04348; EC 3.1.3.16]
* ppp3ca (130095312): serine/threonine-protein phosphatase 2B catalytic subunit alpha isoform isoform X1 [K04348; EC 3.1.3.16]
* myca (130087718): transcriptional regulator Myc-A isoform X1 [K04377]
* mycb (130101734): transcriptional regulator Myc-B [K04377]
* axin2 (130084498): axin 2 [K04385]
* rac1a (130080498): ras-related C3 botulinum toxin substrate 1 [K04392]
* 130084982: ras-related C3 botulinum toxin substrate 1-like [K04392]
* 130084983: ras-related C3 botulinum toxin substrate 1-like [K04392]
* 130084984: ras-related C3 botulinum toxin substrate 1-like [K04392]
* 130105874: ras-related C3 botulinum toxin substrate 1-like [K04392]
* map3k7 (130091778): mitogen-activated protein kinase kinase kinase 7 isoform X1 [K04427; EC 2.7.11.25]
* mapk8b (130071353): mitogen-activated protein kinase 8 isoform X1 [K04440; EC 2.7.11.24]
* mapk10 (130090761): mitogen-activated protein kinase 10 isoform X1 [K04440; EC 2.7.11.24]
* mapk9 (130095375): mitogen-activated protein kinase 9 isoform X1 [K04440; EC 2.7.11.24]
* nfatc1 (130085127): nuclear factor of activated T-cells, cytoplasmic 1 isoform X1 [K04446]
* june (130076949): junE proto-oncogene, AP-1 transcription factor subunit [K04448]
* jun (130096106): transcription factor AP-1 [K04448]
* tp53 (130071217): cellular tumor antigen p53 isoform X1 [K04451]
* 130076855: cellular tumor antigen p53-like [K04451]
* nlk1 (130075220): nemo-like kinase, type 1 [K04468; EC 2.7.11.24]
* nlk2 (130104575): serine/threonine-protein kinase NLK [K04468; EC 2.7.11.24]
* tcf7l1a (130078054): transcription factor 7-like 1 [K04490]
* tcf7l1b (130082133): transcription factor 7-like 1 [K04490]
* tcf7l2 (130102768): transcription factor 7-like 2 [K04491]
* lef1 (130087325): lymphoid enhancer-binding factor 1 [K04492]
* ctnnbip1 (130074273): beta-catenin-interacting protein 1 (inhibitor of beta-catenin and Tcf-4) [K04493]
* 130076150: chromodomain helicase DNA binding protein 8 [K04494; EC 5.6.2.-]
* sox17 (130106293): transcription factor SOX17 (SOX group F) [K04495]
* 130079621: uncharacterized protein LOC130079621 isoform X1 [K04496; EC 1.1.1.428]
* 130084758: C-terminal-binding protein 1 isoform X1 [K04496; EC 1.1.1.428]
* 130084783: C-terminal-binding protein 1 [K04496; EC 1.1.1.428]
* ctbp2a (130088997): C-terminal-binding protein 2a isoform X1 [K04496; EC 1.1.1.428]
* tle3b (130079537): transducin-like enhancer protein 3-B isoform X1 [K04497]
* tle3a (130087927): transducin-like enhancer protein 3-A [K04497]
* tle2b (130089168): transducin-like enhancer protein 1 [K04497]
* tle2a (130089169): transducin-like enhancer protein 2a isoform X1 [K04497]
* ep300b (130075991): histone acetyltransferase p300 [K04498; EC 2.3.1.48]
* ep300a (130088613): histone acetyltransferase p300 isoform X1 [K04498; EC 2.3.1.48]
* crebbpb (130095059): CREB binding protein b isoform X1 [K04498; EC 2.3.1.48]
* crebbpa (130103521): CREB-binding protein isoform X1 [K04498; EC 2.3.1.48]
* ruvbl1 (130087491): RuvB-like protein 1 [K04499; EC 5.6.2.4]
* smad10b (130069280): mothers against decapentaplegic homolog 4 [K04501]
* smad4a (130075920): mothers against decapentaplegic homolog 4 [K04501]
* smad10a (130087989): mothers against decapentaplegic homolog 4 [K04501]
* smad4b (130088190): mothers against decapentaplegic homolog 4 [K04501]
* ccnd1 (130097285): G1/S-specific cyclin-D1 [K04503]
* pparda (130072690): peroxisome proliferator-activated receptor delta [K04504]
* ppardb (130094643): peroxisome proliferator-activated receptor delta [K04504]
* psen1 (130088867): presenilin-1 isoform X1 [K04505; EC 3.4.23.-]
* siah1 (130087579): E3 ubiquitin-protein ligase Siah1 isoform X1 [K04506; EC 2.3.2.27]
* cacybp (130071531): calcyclin binding protein [K04507]
* tbl1xr1a (130086679): transducin (beta)-like 1 [K04508]
* tbl1xr1b (130097276): transducin (beta)-like 1 [K04508]
* tbl1x (130101503): transducin (beta)-like 1 [K04508]
* vangl1 (130069210): vang-like [K04510]
* vangl2 (130083363): vang-like [K04510]
* prickle2a (130071723): prickle [K04511]
* prickle2b (130075944): prickle [K04511]
* prickle1b (130078784): prickle [K04511]
* prickle3 (130082059): prickle [K04511]
* prickle1a (130086519): prickle [K04511]
* daam2 (130085148): disheveled-associated activator of morphogenesis 2 isoform X1 [K04512]
* daam1b (130097534): disheveled-associated activator of morphogenesis 1b isoform X1 [K04512]
* daam1a (130101490): disheveled-associated activator of morphogenesis 1 isoform X1 [K04512]
* 130072741: Ras homolog gene family, member A [K04513]
* rhoaa (130091644): rho-related GTP-binding protein RhoA-A [K04513]
* rhoab (130094564): rho-related GTP-binding protein RhoA-B [K04513]
* rhocb (130094565): rho-related GTP-binding protein RhoA-D [K04513]
* rhoca (130104170): ras homolog family member Ca [K04513]
* rhoac (130104215): rho-related GTP-binding protein RhoA-C [K04513]
* camk2g1 (130069673): calcium\/calmodulin-dependent protein kinase (CaM kinase) II gamma 1 isoform X1 [K04515; EC 2.7.11.17]
* camk2d2 (130071382): calcium\/calmodulin-dependent protein kinase type II delta 2 chain isoform X1 [K04515; EC 2.7.11.17]
* camk2g2 (130089139): calcium\/calmodulin-dependent protein kinase type II subunit gamma isoform X1 [K04515; EC 2.7.11.17]
* camk2b2 (130094923): calcium\/calmodulin-dependent protein kinase type II delta chain isoform X1 [K04515; EC 2.7.11.17]
* camk2b1 (130097094): calcium\/calmodulin-dependent protein kinase (CaM kinase) II beta 1 isoform X1 [K04515; EC 2.7.11.17]
* camk2d1 (130106270): calcium\/calmodulin-dependent protein kinase type II delta 1 chain isoform X1 [K04515; EC 2.7.11.17]
* celsr1b (130085382): cadherin EGF LAG seven-pass G-type receptor 1 [K04600]
* celsr1a (130092513): cadherin EGF LAG seven-pass G-type receptor 1 isoform X1 [K04600]
* celsr2 (130072761): cadherin EGF LAG seven-pass G-type receptor 2 [K04601]
* celsr3 (130094536): cadherin EGF LAG seven-pass G-type receptor 3 isoform X1 [K04602]
* ror1 (130091124): inactive tyrosine-protein kinase transmembrane receptor ROR1 [K05122; EC 2.7.10.1]
* ror2 (130071191): tyrosine-protein kinase transmembrane receptor ROR2 [K05123; EC 2.7.10.1]
* ryk (130081293): tyrosine-protein kinase RYK isoform X1 [K05128; EC 2.7.10.1]
* plcb4a (130075784): phosphatidylinositol phospholipase C, beta [K05858; EC 3.1.4.11]
* 130075785: phosphatidylinositol phospholipase C, beta [K05858; EC 3.1.4.11]
* plcb3 (130078051): 1-phosphatidylinositol 4,5-bisphosphate phosphodiesterase beta-3 isoform X1 [K05858; EC 3.1.4.11]
* plcb2 (130085702): 1-phosphatidylinositol 4,5-bisphosphate phosphodiesterase beta-2 isoform X1 [K05858; EC 3.1.4.11]
* ppp3r1b (130087348): calcineurin subunit B type 1b [K06268]
* 130092317: calcineurin subunit B type 1-like [K06268]
* rac2 (130077386): ras-related C3 botulinum toxin substrate 2 [K07860]
* rac3a (130075850): ras-related C3 botulinum toxin substrate 3a [K07861]
* rac3b (130080630): ras-related C3 botulinum toxin substrate 3b isoform X1 [K07861]
* gpc4 (130078723): glypican 4 [K08110]
* lgr6 (130072932): leucine-rich repeat-containing G protein-coupled receptor 6 [K08399]
* csnk1a1 (130103967): casein kinase I isoform X1 [K08957; EC 2.7.11.1]
* csnk1e (130088596): casein kinase I isoform X1 [K08960; EC 2.7.11.1]
* ccnd2b (130069581): G1/S-specific cyclin-D2 [K10151]
* ccnd2a (130085288): G1/S-specific cyclin-D2 [K10151]
* ccnd3 (130072755): G1/S-specific cyclin-D3 [K10152]
* bambia (130088670): BMP and activin membrane-bound inhibitor [K10162]
* bambib (130097793): BMP and activin membrane-bound inhibitor [K10162]
* sirt1 (130068986): NAD-dependent protein deacetylase sirtuin-1 [K11411; EC 2.3.1.286]
* znrf3 (130099266): E3 ubiquitin-protein ligase znrf3 isoform X1 [K16273; EC 2.3.2.27]
* sost (130088749): sclerostin [K16834]
* nfatc2a (130076246): nuclear factor of activated T-cells, cytoplasmic 2 [K17332]
* 130104142: nuclear factor of activated T-cells, cytoplasmic 2 [K17332]
* nfatc3b (130080387): nuclear factor of activated T-cells, cytoplasmic 3 isoform X1 [K17333]
* nfatc3a (130099657): nuclear factor of activated T-cells, cytoplasmic 3 [K17333]
* nfatc4 (130071497): nuclear factor of activated T-cells, cytoplasmic 4 [K17334]
* rock2a (130073190): rho-associated protein kinase 2 isoform X1 [K17388; EC 2.7.11.39]
* rock2b (130102978): rho-associated protein kinase 2b isoform X1 [K17388; EC 2.7.11.39]
* rspo1 (130073494): R-spondin 1 [K19471]
* serpinf1 (130095424): pigment epithelium-derived factor isoform X1 [K19614]
* invs (130084223): inversin [K19626]
* prkcbb (130075873): protein kinase C beta type isoform X1 [K19662; EC 2.7.11.13]
* prkcba (130096866): protein kinase C, beta a isoform X1 [K19662; EC 2.7.11.13]
* prkcg (130103639): protein kinase C alpha type [K19663; EC 2.7.11.13]
* notum1b (130076634): O-palmitoleoyl-L-serine hydrolase [K19882; EC 3.1.1.98]
* notum1a (130095259): O-palmitoleoyl-L-serine hydrolase [K19882; EC 3.1.1.98]
* notum2 (130101315): O-palmitoleoyl-L-serine hydrolase [K19882; EC 3.1.1.98]
* ankrd6b (130081584): ankyrin repeat domain-containing protein 6 [K21435]
* ankrd6a (130101472): ankyrin repeat domain-containing protein 6 [K21435]
* ccn4a (130089987): CCN family member 4 [K22471]
* ccn4b (130090830): CCN family member 4 [K22471]
* rspo2 (130078493): R-spondin 2 [K23097]
* rspo3 (130089584): R-spondin 3 [K23098]
* cby1 (130088553): protein chibby 1 [K23402]
* ctnnd2a (130083888): catenin delta-2 [K23491]
* ctnnd2b (130101707): catenin delta-2 [K23491]
* smad3b (130087891): mothers against decapentaplegic homolog 3 [K23605]
* smad3a (130099612): mothers against decapentaplegic homolog 3 [K23605]
* frzb (130072022): secreted frizzled-related protein 3 [K25481]
* ccdc88c (130080237): protein Daple [K25811]
* 130076871: protein APCDD1 [K25812]
* apcdd1l (130104124): protein APCDD1 [K25812]
* ccar2 (130075903): cell cycle and apoptosis regulator protein 2 [K25816]
* lzts2b (130079646): leucine zipper putative tumor suppressor 2 [K26471]
* lzts2a (130083078): leucine zipper putative tumor suppressor 2 [K26471]
* mcc (130101109): colorectal mutant cancer protein [K26734]
